Cell cycle organisation > mitosis and meiosis > meiotic recombination > meiotic double strand break initiation > meiotic topoisomerase-VI complex > component b/MTOP6b
Brachypodium distachyon, MapMan bin assignment (PLAZA 5.0)

Identifier: 13.3.5.2.1.2
Parent bin: Cell cycle organisation > mitosis and meiosis > meiotic recombination > meiotic double strand break initiation > meiotic topoisomerase-VI complex

Genes assigned to this bin (1):
- LOC100827557 (type 2 DNA topoisomerase 6 subunit B-like)
